Organism: Aegilops tauschii
Source: MapMan bin assignment (PLAZA 5.0)

Genes assigned to this bin (2):
- AET3Gv20590100
- AET5Gv21189100

MapMan bin: Protein modification > phosphorylation > protein aspartate phosphatase superfamily > FCP phosphatase families > subcluster B phosphatase
Identifier: 18.4.26.1.1
Parent bin: Protein modification > phosphorylation > protein aspartate phosphatase superfamily > FCP phosphatase families
